Estrogen signaling pathway - Mus caroli (Ryukyu mouse)
KEGG pathway mcal04915
Organism: Mus caroli (Ryukyu mouse) (Eukaryotes > Animals > Mammals > Rodents)
The steps and any description are KEGG's general ones. This genome's genes are matched to them by orthology.
Class: Organismal Systems > Endocrine system

Estrogens are steroid hormones that regulate a plethora of physiological processes in mammals, including reproduction, cardiovascular protection, bone integrity, cellular homeostasis, and behavior. Estrogen mediates its cellular actions through two signaling pathways classified as "nuclear-initiated steroid signaling" and "membrane-initiated steroid signaling". In the "nuclear" pathway, estrogen binds either ERalpha or ERbeta, which in turn translocates to the nucleus, binds DNA at ERE elements and activates the expression of ERE-dependent genes. In "membrane" pathway, Estrogen can exert its actions through a subpopulation of ER at the plasma membrane (mER) or novel G-protein coupled E2 receptors (GPER). Upon activation of these receptors various signaling pathways (i.e. Ca2+, cAMP, protein kinase cascades) are rapidly activated and ultimately influence downstream transcription factors.

## Interactions and regulation (reference wiring, genes placed by orthology)
* Key: -> activation, -| inhibition, => induced expression, =| repressed expression, --- binding, -+- dissociation, ..> indirect effect, -/- lost interaction, ... state change.
* Estradiol-17beta --- Esr1/Esr2
* Estradiol-17beta -> Gper1
* Gper1 -> Gnas/110308334 [GNAS]
* Gnas/110308334 [GNAS] -> Src; Adcy1 group (Adcy1, Adcy2, Adcy3, Adcy4, Adcy5, Adcy6, Adcy7, Adcy8, Adcy9)
* Src -> Mmp2/Mmp9
* Mmp2/Mmp9 -> Hbegf
* Hbegf -> Hbegf
* Hbegf -> Egfr
* Egfr -> Shc1 group (Shc1, Shc2, Shc3, Shc4); Pik3ca group (Pik3ca, Pik3cd, Pik3cb, Pik3r3, Pik3r2, Pik3r1)
* Shc1 group -> Grb2
* Grb2 -> Sos2/Sos1
* Sos2/Sos1 -> Hras/Kras/Nras
* Hras/Kras/Nras -> Raf1
* Raf1 -> Map2k1/Map2k2
* Map2k1/Map2k2 -> Mapk3/Mapk1
* Mapk3/Mapk1 -> Esr1/Esr2; Creb1 group (Creb1, Atf2, Atf4, Creb3l1, Creb3l4, Creb3, Creb3l2, Creb3l3, Creb5, Atf6b) (phosphorylation)
* Esr1/Esr2 --- Fos/Jun/Sp1
* Pik3ca group -> Akt3/Akt2/Akt1 (indirect effect)
* Adcy1 group -> 3',5'-Cyclic AMP
* 3',5'-Cyclic AMP -> Prkacb/Prkaca
* Prkacb/Prkaca -| Raf1
* the complex of Ncoa1/Ncoa2/Ncoa3 + Esr1/Esr2 => Bcl2; Ebag9; Krt14 group (Krt14, Krt16, Krt17, Krt13, Krt15, Krt19, Krt10, Krt12, Krt27, Krt28, Krt25, Krt24, Krt26, Krt39, Krt40, Krt23, Krt9, Krt20, Krt36, Krt35, Krt18, 110304137 [KRT1], 110304139 [KRT1], 110304423 [KRT1], 110304562 [KRT1], 110304724 [KRT1], 110304734 [KRT1], 110306306 [KRT1]); Ctsd; Tff1; Pgr; Greb1
* the complex of Ncoa1/Ncoa2/Ncoa3 + Esr1/Esr2 => Tff1; Pgr; Tgfa; Rara
* Pomc -> Oprm1
* Oprm1 -> Gnai3 group (Gnai3, Gnai1, Gnai2, Gnao1)
* Gnai3 group -> Kcnj3 group (Kcnj3, Kcnj6, Kcnj9, Kcnj5)
* 4-Aminobutanoate -> Gabbr1/Gabbr2
* Gabbr1/Gabbr2 -> Gnai3 group
* Grm1 -> 110285306 [GNAQ]
* 110285306 [GNAQ] -> Plcb3 group (Plcb3, Plcb2, Plcb4, Plcb1)
* Plcb3 group -> Diacylglycerol; D-myo-Inositol 1,4,5-trisphosphate
* D-myo-Inositol 1,4,5-trisphosphate -> Itpr1/Itpr2/Itpr3
* Diacylglycerol -> Prkcd
* Prkcd -> Adcy1 group
* Prkacb/Prkaca -| Kcnj3 group
* Prkacb/Prkaca -> Creb1 group (phosphorylation)
* Calcium cation -> Calm3 group (Calm3, Calml4, Calm1, Calml3, Calm2, 110286582 [CALM], 110286675 [CALM], 110294847 [CALM], 110308601 [CALM])
* Calm3 group -> Nos3
* Nos3 -> Nitric oxide
* Nitric oxide -> Creb1 group
* Estradiol-17beta -> Esr1/Esr2
* Esr1/Esr2 -> Src
* Src -> Pik3ca group; Hras/Kras/Nras
* Akt3/Akt2/Akt1 -> Nos3

## Genes
* Pik3ca (110290798): phosphatidylinositol 4,5-bisphosphate 3-kinase catalytic subunit alpha isoform [K00922; EC 2.7.1.153]
* Pik3cd (110292183): phosphatidylinositol 4,5-bisphosphate 3-kinase catalytic subunit delta isoform isoform X1 [K00922; EC 2.7.1.153]
* Pik3cb (110301355): phosphatidylinositol 4,5-bisphosphate 3-kinase catalytic subunit beta isoform [K00922; EC 2.7.1.153]
* Ctsd (110297517): cathepsin D [K01379; EC 3.4.23.5]
* Mmp2 (110299708): 72 kDa type IV collagenase [K01398; EC 3.4.24.24]
* Mmp9 (110290048): matrix metalloproteinase-9 isoform X1 [K01403; EC 3.4.24.35]
* Bcl2 (110302433): apoptosis regulator Bcl-2 [K02161]
* 110286582: calmodulin [K02183]
* 110286675: calmodulin-alpha-like [K02183]
* 110294847: calmodulin-like [K02183]
* Calm3 (110297869): calmodulin-3 [K02183]
* Calml4 (110302040): calmodulin-like protein 4 isoform X2 [K02183]
* Calm1 (110306434): calmodulin-1 [K02183]
* Calml3 (110308577): calmodulin-like protein 3 [K02183]
* 110308601: calmodulin-4 [K02183]
* Calm2 (110312637): calmodulin-2 [K02183]
* Pik3r3 (110292624): phosphatidylinositol 3-kinase regulatory subunit gamma [K02649]
* Pik3r2 (110299855): phosphatidylinositol 3-kinase regulatory subunit beta isoform X1 [K02649]
* Pik3r1 (110308009): phosphatidylinositol 3-kinase regulatory subunit alpha isoform X1 [K02649]
* Hras (110297313): GTPase HRas isoform X2 [K02833]
* Sos2 (110306968): son of sevenless homolog 2 isoform X1 [K03099]
* Sos1 (110312423): son of sevenless homolog 1 [K03099]
* 110301384: heat shock cognate 71 kDa protein [K03283]
* 110312581: heat shock 70 kDa protein 1A-like [K03283]
* Hspa1l (110312589): heat shock 70 kDa protein 1-like [K03283]
* 110312667: heat shock 70 kDa protein 1A [K03283]
* Hsp90ab1 (110283647): heat shock protein HSP 90-beta [K04079]
* Hsp90aa1 (110307130): heat shock protein HSP 90-alpha [K04079]
* 110312679: LOW QUALITY PROTEIN: heat shock protein HSP 90-alpha-like [K04079]
* Oprm1 (110303232): mu-type opioid receptor [K04215]
* Gper1 (110293944): G-protein coupled estrogen receptor 1 [K04246]
* Prkacb (110290795): cAMP-dependent protein kinase catalytic subunit beta isoform X2 [K04345; EC 2.7.11.11]
* Prkaca (110300173): cAMP-dependent protein kinase catalytic subunit alpha isoform X1 [K04345; EC 2.7.11.11]
* Egfr (110304228): epidermal growth factor receptor isoform X1 [K04361; EC 2.7.10.1]
* Grb2 (110304772): growth factor receptor-bound protein 2 isoform X1 [K04364]
* Raf1 (110296919): RAF proto-oncogene serine/threonine-protein kinase isoform X1 [K04366; EC 2.7.11.1]
* Map2k1 (110301502): dual specificity mitogen-activated protein kinase kinase 1 [K04368; EC 2.7.12.2]
* Map2k2 (110303196): dual specificity mitogen-activated protein kinase kinase 2 isoform X1 [K04369; EC 2.7.12.2]
* Mapk3 (110297836): mitogen-activated protein kinase 3 [K04371; EC 2.7.11.24]
* Mapk1 (110311382): mitogen-activated protein kinase 1 [K04371; EC 2.7.11.24]
* Atf4 (110310868): cyclic AMP-dependent transcription factor ATF-4 [K04374]
* Fos (110307063): proto-oncogene c-Fos [K04379]
* Jun (110292423): transcription factor AP-1 [K04448]
* Atf2 (110286367): cyclic AMP-dependent transcription factor ATF-2 isoform X1 [K04450]
* Akt3 (110294471): RAC-gamma serine/threonine-protein kinase isoform X1 [K04456; EC 2.7.11.1]
* Akt2 (110297609): RAC-beta serine/threonine-protein kinase [K04456; EC 2.7.11.1]
* Akt1 (110307022): RAC-alpha serine/threonine-protein kinase isoform X1 [K04456; EC 2.7.11.1]
* Gnao1 (110299754): guanine nucleotide-binding protein G(o) subunit alpha isoform X1 [K04534]
* Grm1 (110303088): metabotropic glutamate receptor 1 isoform X1 [K04603]
* Gabbr1 (110284231): gamma-aminobutyric acid type B receptor subunit 1 [K04615]
* Gabbr2 (110292406): gamma-aminobutyric acid type B receptor subunit 2 [K04615]
* Gnai3 (110290775): guanine nucleotide-binding protein G(k) subunit alpha [K04630]
* Gnai1 (110294623): guanine nucleotide-binding protein G(i) subunit alpha-1 [K04630]
* Gnai2 (110301809): guanine nucleotide-binding protein G(i) subunit alpha-2 [K04630]
* Gnas (110308282): guanine nucleotide-binding protein G(s) subunit alpha isoforms XLas isoform X1 [K04632]
* 110308334: neuroendocrine secretory protein 55 [K04632]
* 110285306: guanine nucleotide-binding protein G(q) subunit alpha isoform X1 [K04634]
* Sp1 (110310111): transcription factor Sp1 [K04684]
* Itpr1 (110296867): inositol 1,4,5-trisphosphate receptor type 1 isoform X1 [K04958]
* Itpr2 (110295833): inositol 1,4,5-trisphosphate receptor type 2 [K04959]
* Itpr3 (110312193): inositol 1,4,5-trisphosphate receptor type 3 [K04960]
* Kcnj3 (110287846): G protein-activated inward rectifier potassium channel 1 [K04997]
* Kcnj5 (110301701): G protein-activated inward rectifier potassium channel 4 [K04999]
* Kcnj6 (110311788): G protein-activated inward rectifier potassium channel 2 isoform X1 [K05000]
* Kcnj9 (110293826): G protein-activated inward rectifier potassium channel 3 [K05002]
* Pomc (110307137): pro-opiomelanocortin [K05228]
* Src (110310031): proto-oncogene tyrosine-protein kinase Src isoform X1 [K05704; EC 2.7.10.2]
* Plcb3 (110285320): 1-phosphatidylinositol 4,5-bisphosphate phosphodiesterase beta-3 isoform X1 [K05858; EC 3.1.4.11]
* Plcb2 (110286326): 1-phosphatidylinositol 4,5-bisphosphate phosphodiesterase beta-2 [K05858; EC 3.1.4.11]
* Plcb4 (110290514): 1-phosphatidylinositol 4,5-bisphosphate phosphodiesterase beta-4 isoform X1 [K05858; EC 3.1.4.11]
* Plcb1 (110308867): 1-phosphatidylinositol 4,5-bisphosphate phosphodiesterase beta-1 isoform X2 [K05858; EC 3.1.4.11]
* Creb1 (110285614): cyclic AMP-responsive element-binding protein 1 isoform X2 [K05870]
* Prkcd (110309154): protein kinase C delta type isoform X1 [K06068; EC 2.7.11.13]
* Shc1 (110290710): SHC-transforming protein 1 isoform X1 [K06279]
* Krt14 (110304135): keratin, type I cytoskeletal 14 isoform X1 [K07604]
* Krt16 (110304136): keratin, type I cytoskeletal 16 isoform X1 [K07604]
* 110304137: keratin, type I cytoskeletal 42 [K07604]
* Krt17 (110304138): keratin, type I cytoskeletal 17 isoform X1 [K07604]
* 110304139: LOW QUALITY PROTEIN: keratin, type I cytoskeletal 16-like [K07604]
* 110304423: keratin, type I cuticular Ha3-I [K07604]
* 110304562: keratin, type I cuticular Ha3-II-like [K07604]
* Krt13 (110304674): keratin, type I cytoskeletal 13 isoform X1 [K07604]
* 110304724: keratin, type I cuticular Ha4 [K07604]
* Krt15 (110304725): keratin, type I cytoskeletal 15 isoform X1 [K07604]
* 110304734: keratin, type I cuticular Ha1 [K07604]
* Krt19 (110304780): keratin, type I cytoskeletal 19 [K07604]
* Krt10 (110304823): keratin, type I cytoskeletal 10 isoform X1 [K07604]
* Krt12 (110304846): keratin, type I cytoskeletal 12 [K07604]
* Krt27 (110304939): keratin, type I cytoskeletal 27 [K07604]
* Krt28 (110304972): keratin, type I cytoskeletal 28 [K07604]
* Krt25 (110304989): keratin, type I cytoskeletal 25 [K07604]
* Krt24 (110305063): keratin, type I cytoskeletal 24 [K07604]
* Krt26 (110305249): keratin, type I cytoskeletal 26 [K07604]
* Krt39 (110305252): keratin, type I cytoskeletal 39 [K07604]
* Krt40 (110305253): keratin, type I cytoskeletal 40 isoform X1 [K07604]
* Krt23 (110305470): keratin, type I cytoskeletal 23 [K07604]
* Krt9 (110305882): keratin, type I cytoskeletal 9 [K07604]
* Krt20 (110305999): keratin, type I cytoskeletal 20 [K07604]
* Krt36 (110306304): keratin, type I cuticular Ha6 [K07604]
* Krt35 (110306305): keratin, type I cuticular Ha5 [K07604]
* 110306306: keratin, type I cuticular Ha2 [K07604]
* Krt18 (110310387): keratin, type I cytoskeletal 18 [K07604]
* Kras (110296194): GTPase KRas isoform X1 [K07827]
* Nras (110290873): GTPase NRas [K07828]
* Adcy1 (110305998): adenylate cyclase type 1 [K08041; EC 4.6.1.1]
* Adcy2 (110307661): adenylate cyclase type 2 [K08042; EC 4.6.1.1]
* Adcy3 (110306494): adenylate cyclase type 3 isoform X2 [K08043; EC 4.6.1.1]
* Adcy4 (110309267): adenylate cyclase type 4 [K08044; EC 4.6.1.1]
* Adcy5 (110311373): adenylate cyclase type 5 [K08045; EC 4.6.1.1]
* Adcy6 (110310126): adenylate cyclase type 6 isoform X5 [K08046; EC 4.6.1.1]
* Adcy7 (110299719): adenylate cyclase type 7 isoform X1 [K08047; EC 4.6.1.1]
* Adcy8 (110310371): adenylate cyclase type 8 isoform X1 [K08048; EC 4.6.1.1]
* Adcy9 (110311555): adenylate cyclase type 9 isoform X2 [K08049; EC 4.6.1.1]
* Hbegf (110285141): proheparin-binding EGF-like growth factor [K08523]
* Rara (110304400): retinoic acid receptor alpha isoform X1 [K08527]
* Esr1 (110303039): estrogen receptor isoform X1 [K08550]
* Esr2 (110307047): estrogen receptor beta isoform X1 [K08551]
* Pgr (110301974): progesterone receptor isoform X3 [K08556]
* Tgfa (110295684): protransforming growth factor alpha [K08774]
* Creb5 (110296203): cyclic AMP-responsive element-binding protein 5 isoform X1 [K09047]
* Creb3l1 (110289497): cyclic AMP-responsive element-binding protein 3-like protein 1 isoform X2 [K09048]
* Creb3l4 (110291408): cyclic AMP-responsive element-binding protein 3-like protein 4 [K09048]
* Creb3 (110292754): cyclic AMP-responsive element-binding protein 3 [K09048]
* Creb3l2 (110296066): cyclic AMP-responsive element-binding protein 3-like protein 2 isoform X1 [K09048]
* Creb3l3 (110303337): cyclic AMP-responsive element-binding protein 3-like protein 3 [K09048]
* Atf6b (110312537): cyclic AMP-dependent transcription factor ATF-6 beta [K09049]
* Ncoa1 (110306510): nuclear receptor coactivator 1 isoform X1 [K09101; EC 2.3.1.48]
* Hsp90b1 (110302810): endoplasmin [K09487]
* Fkbp5 (110284149): FK506-binding protein 4/5 [K09571; EC 5.2.1.8]
* Fkbp4 (110296353): FK506-binding protein 4/5 [K09571; EC 5.2.1.8]
* Ncoa2 (110300251): nuclear receptor coactivator 2 isoform X1 [K11255]
* Ncoa3 (110311955): nuclear receptor coactivator 3 isoform X1 [K11256; EC 2.3.1.48]
* Nos3 (110293897): nitric oxide synthase, endothelial isoform X1 [K13242; EC 1.14.13.39]
* Shc2 (110303444): SHC-transforming protein 2 [K17447]
* Shc3 (110308134): SHC-transforming protein 3 [K17448]
* Shc4 (110289726): SHC-transforming protein 4 [K17449]
* Ebag9 (110310408): estrogen receptor-binding fragment-associated gene 9 protein [K22455]
* Tff1 (110312719): trefoil factor 1 [K22456]
* Greb1 (110307051): growth regulating estrogen receptor binding 1 [K27477]
